Glycine and Serine Metabolism in Methylosarcina lacus LW14
Subsystem of EMBL GEMs Methylosarcina lacus LW14, a genome-scale metabolic model of Methylosarcina lacus LW14. It holds 9 reactions and 10 genes.
The model file names no subsystems; reactions are grouped by the subsystem or pathway that their identifiers have in BiGG, VMH, KEGG or MetaCyc, so a group may be only a fragment of its pathway.

1. D-serine dehydrogenase (DSERDHr)
   Nicotinamide adenine dinucleotide phosphate + D-Serine ⇌ 2-Aminomalonate semialdehyde + H+ + Nicotinamide adenine dinucleotide phosphate - reduced  (cytosol)
   Genes: WP_051459721.1

2. L-serine dehydrogenase (LSERDHr), EC 1.1.1.276
   Nicotinamide adenine dinucleotide phosphate + L-Serine ⇌ 2-Aminomalonate semialdehyde + H+ + Nicotinamide adenine dinucleotide phosphate - reduced  (cytosol)
   Genes: WP_051459721.1

3. Glycerate kinase (GLYCK2), EC 2.7.1.31
   ATP + (R)-Glycerate → D-Glycerate 2-phosphate + ADP + H+  (cytosol)
   Genes: WP_036281580.1

4. Phosphoglycerate dehydrogenase (PGCD), EC 1.1.1.95
   3-Phospho-D-glycerate + Nicotinamide adenine dinucleotide → 3-Phosphohydroxypyruvate + H+ + Nicotinamide adenine dinucleotide - reduced  (cytosol)
   Genes: WP_024297350.1 or WP_024297627.1

5. Phosphoserine transaminase (PSERT), EC 2.6.1.52
   3-Phosphohydroxypyruvate + L-Glutamate → 2-Oxoglutarate + O-Phospho-L-serine  (cytosol)
   Genes: WP_024298762.1

6. Phosphoserine phosphatase (L-serine) (PSP_L), EC 3.1.3.3
   H2O + O-Phospho-L-serine → Phosphate + L-Serine  (cytosol)
   Genes: WP_024297461.1 or WP_024299187.1

7. Glycine hydroxymethyltransferase, reversible (GHMT2r), EC 2.1.2.1
   L-Serine + 5,6,7,8-Tetrahydrofolate ⇌ Glycine + H2O + 5,10-Methylenetetrahydrofolate  (cytosol)
   Genes: WP_024298013.1

8. Glycine C-acetyltransferase (GLYAT), EC 2.3.1.37
   Acetyl-CoA + Glycine ⇌ L-2-Amino-3-oxobutanoate + Coenzyme A  (cytosol)
   Genes: WP_024300171.1

9. L-serine deaminase (SERD_L), EC 4.3.1.19
   L-Serine → Ammonium + Pyruvate  (cytosol)
   Genes: WP_024297332.1